# Chromatin organisation > post-translational histone modification > histone lysine methylation > AOD group histone demethylase activities > lysine-specific demethylase (LDL/KDM1)

Organism: Lonicera japonica
Source: MapMan bin assignment (PLAZA 5.0)

Genes assigned to this bin (4):
Lj1A851T61, Lj4C791T6, Lj2C21G5, Lj9A352T76

Identifier: 12.3.3.7.1
Parent bin: Chromatin organisation > post-translational histone modification > histone lysine methylation > AOD group histone demethylase activities
